Pathway: beta-Lactam resistance - Candidatus Electrothrix laxa
KEGG pathway elax01501
Organism: Candidatus Electrothrix laxa (Prokaryotes > Bacteria > Thermodesulfobacteriota > Electrothrix)
Projected from a reference pathway through KEGG orthologs, so not all of it need apply to this organism.
Only part of this genome's gene assignments is listed here.
Class: Human Diseases > Drug resistance: antimicrobial

The beta-lactam antibiotics are the most widely used group of antibiotics, which exert their effect by interfering with the structural crosslinking of peptidoglycans in bacterial cell walls. Over the past decades, a rapid increase in the number of beta-lactam-resistant clinical isolates is observed. Bacterial resistance to beta-lactam antibiotics can be achieved by any of the following strategies: producing inactivating enzymes called beta-lactamases, altering the beta-lactam targets of penicillin-binding proteins (PBPs), reducing transport of beta-lactams into the periplasmic space via changes in porins, and using the mechanisms for exclusion of beta-lactams by way of efflux pumps. Resistance may result from intrinsic properties of organisms, through gene mutations, and through plasmid- and transposon-specified genes.

## Interactions and regulation (reference wiring, genes placed by orthology)
- Key: -> activation, -| inhibition, => induced expression, =| repressed expression, --- binding, -+- dissociation, ..> indirect effect, -/- lost interaction, ... state change.
- beta-Lactam antibiotics -| mrdA; ftsI; oprM
- beta-Lactam antibiotics -> ampG (indirect effect)

## Genes
- ftsI (KKHLCK_11655): cell division protein FtsI (penicillin-binding protein 3) [K03587; EC 3.4.16.4]
- mrdA (KKHLCK_16605): penicillin-binding protein 2 [K05515; EC 3.4.16.4]
- ampG (KKHLCK_00625): MFS transporter, PAT family, beta-lactamase induction signal transducer AmpG [K08218]
- oprM (KKHLCK_10925): outer membrane protein, multidrug efflux system [K18139]
